Organism: Tepidimonas alkaliphilus. Proteins placed by automatic annotation (unreviewed entries).

Member: D-alanine--D-alanine ligase (EC 6.3.2.4). Genes: ddlB (Talka_00992, A0A554W945)
  2 D-alanine + ATP = D-alanyl-D-alanine + ADP + phosphate + H(+) [RHEA:11224]
Member: UDP-N-acetylmuramate dehydrogenase (EC 1.3.1.98). Genes: murB (Talka_00105, A0A554WCZ6)
  UDP-N-acetyl-alpha-D-muramate + NADP(+) = UDP-N-acetyl-3-O-(1-carboxyvinyl)-alpha-D-glucosamine + NADPH + H(+) [RHEA:12248]
Member: glutamate racemase (EC 5.1.1.3). Genes: murI (Talka_01822, A0A554W653)
  L-glutamate = D-glutamate [RHEA:12813]
Member: UDP-N-acetylmuramoyl-L-alanine--D-glutamate ligase (EC 6.3.2.9). Genes: murD (Talka_00988, A0A554W946)
  UDP-N-acetyl-alpha-D-muramoyl-L-alanine + D-glutamate + ATP = UDP-N-acetyl-alpha-D-muramoyl-L-alanyl-D-glutamate + ADP + phosphate + H(+) [RHEA:16429]
Member: UDP-N-acetylglucosamine 1-carboxyvinyltransferase (EC 2.5.1.7). Genes: murA (Talka_01134, A0A554W9I3)
  phosphoenolpyruvate + UDP-N-acetyl-alpha-D-glucosamine = UDP-N-acetyl-3-O-(1-carboxyvinyl)-alpha-D-glucosamine + phosphate [RHEA:18681]
Member: UDP-N-acetylmuramate--L-alanine ligase (EC 6.3.2.8). Genes: murC (Talka_00991, A0A554W942)
  UDP-N-acetyl-alpha-D-muramate + L-alanine + ATP = UDP-N-acetyl-alpha-D-muramoyl-L-alanine + ADP + phosphate + H(+) [RHEA:23372]
Member: UDP-N-acetylmuramoyl-L-alanyl-D-glutamate--2,6-diaminopimelate ligase (EC 6.3.2.13). Genes: murE (Talka_00985, A0A554W947)
  UDP-N-acetyl-alpha-D-muramoyl-L-alanyl-D-glutamate + meso-2,6-diaminopimelate + ATP = UDP-N-acetyl-alpha-D-muramoyl-L-alanyl-gamma-D-glutamyl-meso-2,6-diaminopimelate + ADP + phosphate + H(+) [RHEA:23676]
Member: peptidoglycan glycosyltransferase (EC 2.4.99.28). Genes: ftsW (Talka_00989, A0A554W941), mtgA (Talka_00999, A0A554W953), mrdB (Talka_01009, A0A554W965), mrcA (Talka_01111, A0A554W9G4)
  [GlcNAc-(1->4)-Mur2Ac(oyl-L-Ala-gamma-D-Glu-L-Lys-D-Ala-D-Ala)](n)-di-trans,octa-cis-undecaprenyl diphosphate + beta-D-GlcNAc-(1->4)-Mur2Ac(oyl-L-Ala-gamma-D-Glu-L-Lys-D-Ala-D-Ala)-di-trans,octa-cis-undecaprenyl diphosphate = [GlcNAc-(1->4)-Mur2Ac(oyl-L-Ala-gamma-D-Glu-L-Lys-D-Ala-D-Ala)](n+1)-di-trans,octa-cis-undecaprenyl diphosphate + di-trans,octa-cis-undecaprenyl diphosphate + H(+) [RHEA:23708]
Member: UDP-N-acetylmuramoyl-tripeptide--D-alanyl-D-alanine ligase (EC 6.3.2.10). Genes: murF (Talka_00986, A0A554W944)
  D-alanyl-D-alanine + UDP-N-acetyl-alpha-D-muramoyl-L-alanyl-gamma-D-glutamyl-meso-2,6-diaminopimelate + ATP = UDP-N-acetyl-alpha-D-muramoyl-L-alanyl-gamma-D-glutamyl-meso-2,6-diaminopimeloyl-D-alanyl-D-alanine + ADP + phosphate + H(+) [RHEA:28374]
Member: phospho-N-acetylmuramoyl-pentapeptide-transferase (EC 2.7.8.13). Genes: mraY (Talka_00987, A0A554W943)
  UDP-N-acetyl-alpha-D-muramoyl-L-alanyl-gamma-D-glutamyl-meso-2,6-diaminopimeloyl-D-alanyl-D-alanine + di-trans,octa-cis-undecaprenyl phosphate = di-trans,octa-cis-undecaprenyl diphospho-N-acetyl-alpha-D-muramoyl-L-alanyl-D-glutamyl-meso-2,6-diaminopimeloyl-D-alanyl-D-alanine + UMP [RHEA:28386]
Member: undecaprenyldiphospho-muramoylpentapeptide beta-N-acetylglucosaminyltransferase (EC 2.4.1.227). Genes: murG (Talka_00990, A0A554W951)
  di-trans,octa-cis-undecaprenyl diphospho-N-acetyl-alpha-D-muramoyl-L-alanyl-D-glutamyl-meso-2,6-diaminopimeloyl-D-alanyl-D-alanine + UDP-N-acetyl-alpha-D-glucosamine = di-trans,octa-cis-undecaprenyl diphospho-[N-acetyl-alpha-D-glucosaminyl-(1->4)]-N-acetyl-alpha-D-muramoyl-L-alanyl-D-glutamyl-meso-2,6-diaminopimeloyl-D-alanyl-D-alanine + UDP + H(+) [RHEA:31227]
Other members. Genes: murJ (Talka_02021, A0A554W585), dacC (Talka_01459, A0A554W841), penA (Talka_00984, A0A554W938), Talka_00876 (A0A554WAC7)

Pathway: peptidoglycan biosynthesis (cell wall biogenesis) in Tepidimonas alkaliphilus.
